Carbohydrate-active enzymes of one genome, by CAZy family (locus or protein name [GenBank protein]).
Glycoside Hydrolases (GH) in 30 proteins; GlycosylTransferases (GT) in 60 proteins; Carbohydrate Esterases (CE) in 2 proteins; Carbohydrate-Binding Modules (CBM) in 6 proteins

GH1
  AKL02_009905 [QPZ91184.1]
GH2
  AKL02_004460 [QPZ90206.1]
GH3
  AKL02_012590 (NagZ) [QPZ91644.1]
GH13
  AKL02_004770 (TreY) [QPZ90264.1]
  AKL02_009930 [QPZ91189.1]
  AKL02_010305 [QPZ91256.1]
GH15
  AKL02_019780 [QPZ92913.1]
GH16
  AKL02_015940 [QPZ92234.1]
GH23
  AKL02_015505 [QPZ92152.1]
  AKL02_002115 [QPZ89799.1]
  AKL02_010180 [QPZ91233.1]
  AKL02_002525 [QPZ93054.1]
  AKL02_014820 [QPZ93266.1]
GH25
  AKL02_016075 [QPZ92261.1]
GH26
  AKL02_006410 [QPZ90565.1]
GH36
  AKL02_004500 [QPZ90213.1]
GH63
  AKL02_012205 [QPZ91583.1]
GH102
  AKL02_019900 (fragment) [QPZ93338.1]
GH103
  AKL02_001370 [QPZ89669.1]
  AKL02_019160 [QPZ92807.1]
GH108
  AKL02_001960 [QPZ89770.1]
GH188
  AKL02_003925 [QPZ90111.1]
GHnc
  AKL02_004285 [QPZ90175.1]
  AKL02_000725 [QPZ89545.1]
  AKL02_018890 [QPZ92757.1]
  AKL02_002310 [QPZ89836.1]
GT2
  AKL02_012360 [QPZ91611.1]
  AKL02_015935 [QPZ92233.1]
  AKL02_001570 [QPZ89701.1]
  AKL02_015880 [QPZ93280.1]
  AKL02_006475 [QPZ90577.1]
  AKL02_009340 [QPZ91082.1]
  AKL02_013540 [QPZ91814.1]
  AKL02_015885 [QPZ92223.1]
  AKL02_008140 [QPZ90881.1]
  AKL02_000025 [QPZ89415.1]
  AKL02_005180 [QPZ90340.1]
  AKL02_018345 [QPZ92656.1]
  AKL02_006415 [QPZ90566.1]
  AKL02_015930 [QPZ92232.1]
  AKL02_013560 [QPZ91818.1]
  AKL02_008380 [QPZ90926.1]
  AKL02_002050 (MdoH) [QPZ89788.1]
GT2+GTnc
  AKL02_018440 [QPZ92675.1]
GT4
  AKL02_003255 [QPZ90000.1]
  AKL02_008180 [QPZ90889.1]
  AKL02_013545 [QPZ91815.1]
  AKL02_009700 [QPZ91147.1]
  AKL02_007470 [QPZ90759.1]
  AKL02_004870 [QPZ90282.1]
  AKL02_003290 [QPZ90007.1]
  AKL02_004760 [QPZ90262.1]
  AKL02_008175 [QPZ90888.1]
  AKL02_008150 [QPZ90883.1]
  AKL02_003260 [QPZ90001.1]
  AKL02_018400 [QPZ92667.1]
  AKL02_003265 [QPZ90002.1]
GT5
  AKL02_010325 (GlgA) [QPZ91259.1]
GT8
  AKL02_015980 [QPZ92242.1]
  AKL02_019995 [QPZ93340.1]
GT14
  AKL02_017335 [QPZ92479.1]
  AKL02_000290 [QPZ89464.1]
GT19
  AKL02_010765 (LpxB) [QPZ91338.1]
GT20
  AKL02_004955 [QPZ90298.1]
  AKL02_000405 [QPZ89482.1]
GT21
  AKL02_006485 [QPZ90579.1]
GT25
  AKL02_001565 [QPZ89700.1]
  AKL02_012365 [QPZ91612.1]
  AKL02_000340 [QPZ89471.1]
GT28
  AKL02_013240 [QPZ91759.1]
GT30
  AKL02_002645 [QPZ89894.1]
  AKL02_000610 [QPZ89522.1]
GT32
  AKL02_012300 [QPZ91601.1]
GT35
  AKL02_010310 (fragment) [QPZ93180.1]
GT51
  AKL02_001395 [QPZ89674.1]
  AKL02_000060 (MtgA) [QPZ89420.1]
  AKL02_012020 [QPZ91550.1]
GT83
  AKL02_017255 [QPZ92464.1]
GT107+GT107
  AKL02_015265 [QPZ92107.1]
GT119
  AKL02_015380 (RodA) [QPZ92129.1]
  AKL02_013245 [QPZ91760.1]
GTnc
  AKL02_011990 [QPZ91544.1]
  AKL02_009775 [QPZ91159.1]
  AKL02_000300 [QPZ89465.1]
  AKL02_011980 [QPZ91542.1]
CE4
  AKL02_001690 (PuuE) [QPZ89724.1]
CE9
  AKL02_000945 (NagA) [QPZ89587.1]
CBM48+GH13
  AKL02_004775 (TreZ) [QPZ90265.1]
  AKL02_010330 (GlgX) [QPZ91260.1]
  AKL02_010315 (GlgB) [QPZ91257.1]
  AKL02_004780 (GlgX) [QPZ90266.1]
CBM50
  AKL02_006250 [QPZ90535.1]
CBM50+CBM50
  AKL02_013735 [QPZ91849.1]

This is Thioclava electrotropha Elox9.